# Protein biosynthesis > organelle machinery > mitochondrial ribosome > small ribosomal subunit proteome > component mtRPS13 or psRPS13

Organism: Olea europaea
Source: MapMan bin assignment (PLAZA 5.0)

Genes assigned to this bin (3):
- Oeu005371.1
- Oeu030031.1
- Oeu041040.1

Identifier: 17.7.1.2.11
Parent bin: Protein biosynthesis > organelle machinery > mitochondrial ribosome > small ribosomal subunit proteome
